# External stimuli response > temperature > sensing and signalling > temperature sensor protein (CNGC2)

Organism: Sequoiadendron giganteum
Source: MapMan bin assignment (PLAZA 5.0)

Genes assigned to this bin (2):
- SEGI_20140
- SEGI_04819

Identifier: 26.4.1.1
Parent bin: External stimuli response > temperature > sensing and signalling
